pinocembrin C-glucosylation

Organism: Musa acuminata
Source: BananaCyc enzyme list, placed on PMN pathways by enzyme name (computationally predicted pathway/genome database)

Reactions in order:
1. (2S)-pinocembrin + a reduced [NADPH-hemoprotein reductase] + dioxygen => 2,5,7-trihydroxyflavanone + an oxidized [NADPH-hemoprotein reductase] + H2O (EC 1.14.14.162; RXN-14083)
   no enzyme is linked to this step in the database
2. 2,5,7-trihydroxyflavanone + H+ <=> 1-phenyl-3-(2,4,6-trihydroxyphenyl)propane-1,3-dione (RXN-14084; spontaneous)
3. UDP-α-D-glucose + 1-phenyl-3-(2,4,6-trihydroxyphenyl)propane-1,3-dione => 1-phenyl-3-(3-C-glucosyl-2,4,6-trihydroxyphenyl)propane-1,3-dione + UDP + H+ (EC 2.4.1.360; RXN-14085)
   enzyme: 1-phenyl-3-(2,4,6-trihydroxyphenyl)propane-1,3-dione 3-C-glucosyltransferase, encoded by MA10_G00080
4. 1-phenyl-3-(3-C-glucosyl-2,4,6-trihydroxyphenyl)propane-1,3-dione => 8-C-glucosyl chrysin + H2O (EC 4.2.1.M14; RXN-14087)
   no enzyme is linked to this step in the database
5. 1-phenyl-3-(3-C-glucosyl-2,4,6-trihydroxyphenyl)propane-1,3-dione => H+ + 6-C-glucosyl chrysin + H2O (EC 4.2.1.M14; RXN-14088)
   no enzyme is linked to this step in the database
   follows step 3

Genes (1): MA10_G00080

Identifier: PWY-7189
Synonyms: C-glucosylchrysin biosynthesis
Pathway class: Flavone Biosynthesis
Linked pathways: (2S)-pinocembrin -> pinobanksin biosynthesis
Expected taxonomic range: Viridiplantae
Expected taxonomic range: Viridiplantae
References: PMID 17404902, 1824129, 16651765, 12026171, 11172671, 20647377, 19411659, 16494903

Summary (from the reference record of this pathway):
C-glycosides are widespread in the plant kingdom and have been shown to occur in at least 20 families of angiosperms. Moreover, they have also been found in insects and microbes [PMID 17404902] and are attributed to a broad range of biological activities. They act as antioxidants [PMID 1824129], show antimicrobial activity [PMID 16651765], facilitate mycorrhizal symbioses [PMID 12026171], screen and protect from UV and are valuable agents in preventing lipoprotein oxidation and cancer development [PMID 11172671] in humans. C-glycosideflavonoids represent the largest group of C-glycosides in plants and are especially dominant in cereals such as maize, wheat and rice [PMID 17404902]. The special attachment of the aglycone directly to the C1 of the pyranose ring of a sugar confers high structural stability to the C-glycosides which even withstand acidic treatment. The pathway has been shown to proceed via 2-hydroxyflavanone precursors. This first committed reaction of the pathway is catalyzed by a flavanone 2-hydroxylase which hydoxylates the corresponding flavanones [PMID 20647377]. The C-glycosyltransferase only acts on the open form of the 2-hydroxyflavanones, i.e. dibenzoylmethane tautomers which are subsequently glycosylated in either the 6C or 8C position of the A ring [PMID 19411659]. In vitro experiments showed that upon acidic treatment the 2-hydroxyflavanone glucosides were dehydrated to the corresponding flavones forming a mixture of 6C and 8C-glycosylflavones. However, in planta experiments demonstrated the existence of a C-glycosylflavanone dehydratase which preferentially catalyzed the formation of 6C-glycosylflavones [PMID 19411659]. C-glycosylflavones extracted from rice revealed a pattern of β-D-glucose attached to 6C and β-D-arabinopyranose attached to 8C of the A-ring whereas in wheat the pattern was β-D-glucose in 6C and β-D-xylopyranose in the 8C position [PMID 16494903]. To date the characterized C-glycosyltransferases only act on UDP-α-D-glucose in vitro [PMID 19411659] and the question whether or not one or more C-glycosyltransferases are involved in the pathway remains to be shown. Besides 8C-hexosyl chrysin and 6C-hexosyl chrysin various other C-glycosylflavones in cereals are produced from either (2S)-naringenin (see C-glycosylflavone biosynthesis I) or eriodictyol (see C-glycosylflavone biosynthesis II).
